A KEGG organism pathway
Organism: Gordonia hongkongensis (Prokaryotes > Bacteria > Actinomycetota > Gordonia)
The steps and any description are KEGG's general ones. This genome's genes are matched to them by orthology.

Reaction sequence 1
Step 1: D-Glyceraldehyde 3-phosphate + Pyruvate <=> 1-Deoxy-D-xylulose 5-phosphate. Pyruvate + D-Glyceraldehyde 3-phosphate <=> 1-Deoxy-D-xylulose 5-phosphate + CO2 (R05636, EC 2.2.1.7). Catalysed by 1-deoxy-D-xylulose-5-phosphate synthase: dxs (MVF96_11030).
Step 2: 1-Deoxy-D-xylulose 5-phosphate => 2-C-Methyl-D-erythritol 4-phosphate. 2-C-Methyl-D-erythritol 4-phosphate + NADP+ <=> 1-Deoxy-D-xylulose 5-phosphate + NADPH + H+ (R05688, EC 1.1.1.267). Catalysed by 1-deoxy-D-xylulose-5-phosphate reductoisomerase: dxr (MVF96_10375).
Step 3: 2-C-Methyl-D-erythritol 4-phosphate => 4-(Cytidine 5'-diphospho)-2-C-methyl-D-erythritol. 2-C-Methyl-D-erythritol 4-phosphate + CTP <=> 4-(Cytidine 5'-diphospho)-2-C-methyl-D-erythritol + Diphosphate (R05633, EC 2.7.7.60). Catalysed by 2-C-methyl-D-erythritol 4-phosphate cytidylyltransferase: ispD (MVF96_04520).
Step 4: 4-(Cytidine 5'-diphospho)-2-C-methyl-D-erythritol => 2-Phospho-4-(cytidine 5'-diphospho)-2-C-methyl-D-erythritol. 4-(Cytidine 5'-diphospho)-2-C-methyl-D-erythritol + ATP <=> 2-Phospho-4-(cytidine 5'-diphospho)-2-C-methyl-D-erythritol + ADP (R05634, EC 2.7.1.148). Catalysed by 4-diphosphocytidyl-2-C-methyl-D-erythritol kinase: MVF96_07330.
Step 5: 2-Phospho-4-(cytidine 5'-diphospho)-2-C-methyl-D-erythritol => 2-C-Methyl-D-erythritol 2,4-cyclodiphosphate. 2-Phospho-4-(cytidine 5'-diphospho)-2-C-methyl-D-erythritol <=> 2-C-Methyl-D-erythritol 2,4-cyclodiphosphate + CMP (R05637, EC 4.6.1.12). Catalysed by 2-C-methyl-D-erythritol 2,4-cyclodiphosphate synthase: ispF (MVF96_04525).
Step 6: 2-C-Methyl-D-erythritol 2,4-cyclodiphosphate => 1-Hydroxy-2-methyl-2-butenyl 4-diphosphate. 2-C-Methyl-D-erythritol 2,4-cyclodiphosphate + 2 Reduced ferredoxin <=> 1-Hydroxy-2-methyl-2-butenyl 4-diphosphate + H2O + 2 Oxidized ferredoxin (R08689, EC 1.17.7.1). Catalysed by (E)-4-hydroxy-3-methylbut-2-enyl-diphosphate synthase: ispG (MVF96_10385). Alternatively: 1-Hydroxy-2-methyl-2-butenyl 4-diphosphate + H2O + Oxidized flavodoxin <=> 2-C-Methyl-D-erythritol 2,4-cyclodiphosphate + Reduced flavodoxin (R10859, EC 1.17.7.3). Catalysed by (E)-4-hydroxy-3-methylbut-2-enyl-diphosphate synthase: ispG.
Step 7: 1-Hydroxy-2-methyl-2-butenyl 4-diphosphate => Isopentenyl diphosphate. 1-Hydroxy-2-methyl-2-butenyl 4-diphosphate + 2 Reduced ferredoxin + 2 H+ <=> Isopentenyl diphosphate + 2 Oxidized ferredoxin + H2O (R05884, EC 1.17.7.4). Catalysed by 4-hydroxy-3-methylbut-2-en-1-yl diphosphate reductase: MVF96_08185.
Step 8: Isopentenyl diphosphate <=> Dimethylallyl diphosphate (R01123, EC 5.3.3.2). Catalysed by isopentenyl-diphosphate Delta-isomerase: idi (MVF96_22280).

Reaction sequence 2
Step 1: Dimethylallyl diphosphate + Isopentenyl diphosphate => Geranyl diphosphate. Dimethylallyl diphosphate + Isopentenyl diphosphate <=> Diphosphate + Geranyl diphosphate (R01658, EC 2.5.1.1). Catalysed by geranylgeranyl diphosphate synthase, type I: MVF96_15010, MVF96_22235.
Step 2: Geranyl diphosphate + Isopentenyl diphosphate => trans,trans-Farnesyl diphosphate. Geranyl diphosphate + Isopentenyl diphosphate <=> Diphosphate + trans,trans-Farnesyl diphosphate (R02003, EC 2.5.1.10). Catalysed by geranylgeranyl diphosphate synthase, type I: MVF96_15010, MVF96_22235.
Step 3: trans,trans-Farnesyl diphosphate + Isopentenyl diphosphate => Geranylgeranyl diphosphate. trans,trans-Farnesyl diphosphate + Isopentenyl diphosphate <=> Diphosphate + Geranylgeranyl diphosphate (R02061, EC 2.5.1.29). Catalysed by geranylgeranyl diphosphate synthase, type I: MVF96_15010, MVF96_22235.

Further reactions
Acetyl-CoA <=> Acetoacetyl-CoA. 2 Acetyl-CoA <=> CoA + Acetoacetyl-CoA (R00238, EC 2.3.1.9). Catalysed by acetyl-CoA C-acetyltransferase: MVF96_07395, MVF96_07920, MVF96_09530, MVF96_16655, MVF96_19360, MVF96_20390, MVF96_20480, MVF96_21730, MVF96_22105.
Geranyl diphosphate + Isopentenyl diphosphate => 2-cis,6-trans-Farnesyl diphosphate. Geranyl diphosphate + Isopentenyl diphosphate <=> 2-cis,6-trans-Farnesyl diphosphate + Diphosphate (R08528, EC 2.5.1.68). Catalysed by short-chain Z-isoprenyl diphosphate synthase: MVF96_08080.
1-Hydroxy-2-methyl-2-butenyl 4-diphosphate => Dimethylallyl diphosphate. Dimethylallyl diphosphate + 2 Oxidized ferredoxin + H2O <=> 1-Hydroxy-2-methyl-2-butenyl 4-diphosphate + 2 Reduced ferredoxin + 2 H+ (R08210, EC 1.17.7.4). Catalysed by 4-hydroxy-3-methylbut-2-en-1-yl diphosphate reductase: MVF96_08185.

The pathway described above: Terpenoid backbone biosynthesis - Gordonia hongkongensis
KEGG pathway ghn00900
Class: Metabolism > Metabolism of terpenoids and polyketides

Terpenoids, also known as isoprenoids, are a large class of natural products consisting of isoprene (C5) units. There are two biosynthetic pathways, the mevalonate pathway and the non-mevalonate pathway or the MEP/DOXP pathway, for the terpenoid building blocks: isopentenyl diphosphate (IPP) and dimethylallyl diphosphate (DMAPP). The action of prenyltransferases then generates higher-order building blocks: geranyl diphosphate (GPP), farsenyl diphosphate (FPP), and geranylgeranyl diphosphate (GGPP), which are the precursors of monoterpenoids (C10), sesquiterpenoids (C15), and diterpenoids (C20), respectively. Condensation of these building blocks gives rise to the precursors of sterols (C30) and carotenoids (C40). The MEP/DOXP pathway is absent in higher animals and fungi, but in green plants the MEP/DOXP and mevalonate pathways co-exist in separate cellular compartments. The MEP/DOXP pathway, operating in the plastids, is responsible for the formation of essential oil monoterpenes and linalyl acetate, some sesquiterpenes, diterpenes, and carotenoids and phytol. The mevalonate pathway, operating in the cytosol, gives rise to triterpenes, sterols, and most sesquiterpenes.

Modules complete in this genome
C10-C20 isoprenoid biosynthesis, bacteria (M00364)
C10-C20 isoprenoid biosynthesis, archaea (M00365)
C5 isoprenoid biosynthesis, non-mevalonate pathway (M00096)
